Brucella pinnipedialis 23a-1

Carbohydrate-active enzymes of this genome, by CAZy family (locus or protein name [GenBank protein]).
Taxonomy ID: 120576
Lineage: cellular organisms; Bacteria; Pseudomonadati; Pseudomonadota; Alphaproteobacteria; Hyphomicrobiales; Brucellaceae; Brucella/Ochrobactrum group; Brucella
Glycoside Hydrolases (GH) in 21 proteins; GlycosylTransferases (GT) in 34 proteins; Carbohydrate Esterases (CE) in 3 proteins; Carbohydrate-Binding Modules (CBM) in 2 proteins

GH3
  IEN84_10850 (NagZ) [QPF78784.1]
GH23
  IEN84_05845 [QPF79725.1]
  IEN84_12640 [QPF79112.1]
  IEN84_12310 [QPF79051.1]
  IEN84_08545 [QPF80598.1]
GH25
  IEN84_05040 [QPF78124.1]
  IEN84_12330 [QPF79055.1]
GH26
  IEN84_05305 [QPF78173.1]
GH102
  IEN84_15240 [QPF79574.1]
GH103
  IEN84_14065 [QPF79367.1]
  IEN84_05675 [QPF79696.1]
  IEN84_03220 [QPF77785.1]
  IEN84_12335 [QPF79056.1]
GH108
  IEN84_10340 [QPF80519.1]
  IEN84_10960 [QPF78806.1]
GH140
  IEN84_04785 [QPF78075.1]
GHnc
  IEN84_09295 [QPF80331.1]
  IEN84_02605 [QPF78659.1]
  IEN84_03215 [QPF77784.1]
GT2
  IEN84_10585 [QPF80553.1]
  IEN84_03380 [QPF77814.1]
  IEN84_05290 [QPF78170.1]
  IEN84_06915 [QPF79913.1]
  IEN84_03515 [QPF77840.1]
  IEN84_04760 [QPF78070.1]
  IEN84_04745 [QPF78067.1]
GT4
  IEN84_04775 (fragment) [QPF78073.1]
  IEN84_11300 (fragment) [QPF78869.1]
  IEN84_10350 [QPF80521.1]
  IEN84_04720 [QPF78062.1]
  IEN84_04710 [QPF78060.1]
  IEN84_04715 [QPF78061.1]
  IEN84_12590 [QPF79103.1]
  IEN84_08030 [QPF80102.1]
  IEN84_04770 (fragment) [QPF78072.1]
  IEN84_07970 [QPF80589.1]
GT19
  IEN84_09550 (LpxB) [QPF80377.1]
GT25
  IEN84_13050 [QPF80627.1]
  IEN84_07035 [QPF79935.1]
GT25+GT121
  IEN84_08415 [QPF80595.1]
GT26
  IEN84_03370 [QPF77812.1]
GT28
  IEN84_12255 (MurG) [QPF79042.1]
GT30
  IEN84_03865 (WaaA) [QPF77899.1]
GT32
  IEN84_09725 [QPF80411.1]
GT51
  IEN84_13845 (MtgA) [QPF79328.1]
  IEN84_10670 [QPF78751.1]
  IEN84_06085 [QPF79766.1]
  IEN84_08255 [QPF80142.1]
GT84+GH189+GH94
  IEN84_06055 (CgS) [QPF79760.1]
GT119
  IEN84_12260 (FtsW) [QPF79043.1]
GTnc
  IEN84_07340 [QPF79989.1]
  IEN84_10355 [QPF80522.1]
CE4
  IEN84_07150 (PuuE) [QPF79956.1]
CE9
  IEN84_01480 (NagA) [QPF78464.1]
CE11
  IEN84_12220 [QPF79036.1]
CBM50
  IEN84_07565 [QPF80030.1]
  IEN84_10800 [QPF78774.1]